# Teichoic acid biosynthesis - Xanthomonas fragariae
KEGG pathway xfr00552
Organism: Xanthomonas fragariae (Prokaryotes > Bacteria > other Gammaproteobacteria > Xanthomonas)
Projected from a reference pathway through KEGG orthologs, so not all of it need apply to this organism.
Class: Metabolism > Glycan biosynthesis and metabolism

Reactions
* di-trans,poly-cis-Undecaprenyl diphosphate => di-trans,poly-cis-Undecaprenyl phosphate. di-trans,poly-cis-Undecaprenyl diphosphate + H2O <=> di-trans,poly-cis-Undecaprenyl phosphate + Orthophosphate (R05627, EC 3.6.1.27). Catalysed by undecaprenyl-diphosphatase: BER92_18585; undecaprenyl-diphosphatase: BER92_15330.
